Pathway: Rheumatoid arthritis - Dasypus novemcinctus (nine-banded armadillo)
KEGG pathway dnm05323
Organism: Dasypus novemcinctus (nine-banded armadillo) (Eukaryotes > Animals > Mammals > other Eutheria)
Projected from a reference pathway through KEGG orthologs, so not all of it need apply to this organism.
Class: Human Diseases > Immune disease

Rheumatoid arthritis (RA) is a chronic autoimmune joint disease where persistent inflammation affects bone remodeling leading to progressive bone destruction. In RA, abnormal activation of the immune system elevates pro-inflammatory cytokines and chemokines levels, which can promote synovial angiogenesis and leukocyte infiltration. The synovium forms a hyperplastic pannus with infiltrated macrophage-like and fibroblast-like synoviocytes and invades joints by secreting proteinases and inducing osteoclast differentiation.

[Interactions and regulation (reference wiring, genes placed by orthology)]
- Key: -> activation, -| inhibition, => induced expression, =| repressed expression, --- binding, -+- dissociation, ..> indirect effect, -/- lost interaction, ... state change.
- CD80/CD86 -> CD28; CTLA4
- VEGFA -> FLT1
- ANGPT1 --- TEK
- ITGAL/ITGB2 --- ICAM1
- TLR2/TLR4 -> JUN/FOS (indirect effect)
- TNFSF11 -> TNFRSF11A

[Genes]
- CTSL (101419436): cathepsin L1 [K01365; EC 3.4.22.15]
- 101429282: cathepsin L [K01365; EC 3.4.22.15]
- CTSK (101441026): cathepsin K [K01371; EC 3.4.22.38]
- MMP1 (101411093): interstitial collagenase [K01388; EC 3.4.24.7]
- 101432285: matrix metalloproteinase-1 (interstitial collagenase) [K01388; EC 3.4.24.7]
- 101447627: matrix metalloproteinase-3 (stromelysin 1, progelatinase) [K01394; EC 3.4.24.17]
- ATP6V1H (101439037): V-type proton ATPase subunit H isoform X1 [K02144]
- ATP6V1A (101423869): V-type proton ATPase catalytic subunit A [K02145; EC 7.1.2.2]
- ATP6V0D2 (101430782): V-type proton ATPase subunit d 2 isoform X1 [K02146]
- ATP6V0D1 (101439719): V-type proton ATPase subunit d 1 [K02146]
- ATP6V1B1 (101419014): V-type proton ATPase subunit B, kidney isoform [K02147]
- ATP6V1B2 (101429637): V-type proton ATPase subunit B, brain isoform [K02147]
- ATP6V1C1 (101428578): V-type proton ATPase subunit C 1 [K02148]
- ATP6V1C2 (101435586): V-type proton ATPase subunit C 2 isoform X4 [K02148]
- ATP6V1D (101427733): V-type proton ATPase subunit D [K02149]
- ATP6V1E2 (101411644): V-type proton ATPase subunit E 2 [K02150]
- ATP6V1E1 (101433846): V-type proton ATPase subunit E 1 [K02150]
- ATP6V1F (101429634): V-type proton ATPase subunit F [K02151]
- 101442355: V-type H+-transporting ATPase subunit F [K02151]
- ATP6V1G2 (101414894): V-type proton ATPase subunit G 2 isoform X1 [K02152]
- 101418970: V-type H+-transporting ATPase subunit G [K02152]
- ATP6V1G3 (101420809): V-type proton ATPase subunit G 3 [K02152]
- 101429654: V-type H+-transporting ATPase subunit G [K02152]
- 101441323: V-type H+-transporting ATPase subunit G [K02152]
- ATP6V1G1 (101443829): V-type proton ATPase subunit G 1 [K02152]
- ATP6V0E2 (101431715): V-type proton ATPase subunit e 2 [K02153]
- ATP6V0E1 (111765656): V-type proton ATPase subunit e 1 [K02153]
- TCIRG1 (101413115): V-type proton ATPase 116 kDa subunit a [K02154]
- ATP6V0A2 (101413935): V-type proton ATPase 116 kDa subunit a [K02154]
- ATP6V0A4 (101435750): V-type proton ATPase 116 kDa subunit a [K02154]
- ATP6V0A1 (101446774): V-type proton ATPase 116 kDa subunit a isoform X5 [K02154]
- ATP6V0C (101442162): V-type proton ATPase 16 kDa proteolipid subunit [K02155]
- TNF (101420445): tumor necrosis factor [K03156]
- LTB (101414444): lymphotoxin-beta isoform X1 [K03157]
- ATP6V0B (101437187): V-type proton ATPase 21 kDa proteolipid subunit [K03661]
- ATP6AP1 (101443121): V-type proton ATPase subunit S1 [K03662]
- FOS (101431782): proto-oncogene c-Fos [K04379]
- IL1A (101441434): interleukin-1 alpha isoform X1 [K04383]
- JUN (101412001): transcription factor AP-1 [K04448]
- IL1B (101445167): interleukin-1 beta [K04519]
- IFNG (101422877): interferon gamma [K04687]
- FLT1 (101433858): vascular endothelial growth factor receptor 1 [K05096; EC 2.7.10.1]
- TEK (101417906): angiopoietin-1 receptor isoform X1 [K05121; EC 2.7.10.1]
- TNFRSF11A (101416909): tumor necrosis factor receptor superfamily member 11A isoform X1 [K05147]
- PTH (101445430): parathyroid hormone [K05261]
- 101429481: interleukin 6 [K05405]
- IL6 (101443963): interleukin-6 [K05405]
- 101440785: C-C motif chemokine 3 [K05408]
- 101441498: C-C motif chemokine 3 [K05408]
- 101441948: C-C motif chemokine 3 [K05408]
- CD80 (101423192): T-lymphocyte activation antigen CD80 [K05412]
- CD86 (101412832): T-lymphocyte activation antigen CD86 isoform X1 [K05413]
- IL11 (101444748): interleukin-11 [K05417]
- IL23A (101423062): LOW QUALITY PROTEIN: interleukin-23 subunit alpha [K05426]
- CSF2 (101424799): granulocyte-macrophage colony-stimulating factor [K05427]
- IL15 (101414348): interleukin-15 [K05433]
- VEGFA (101418722): vascular endothelial growth factor A [K05448]
- CSF1 (101433349): macrophage colony-stimulating factor 1 isoform X1 [K05453]
- ANGPT1 (101447530): angiopoietin-1 isoform X1 [K05465]
- TNFSF11 (101429635): tumor necrosis factor ligand superfamily member 11 [K05473]
- TNFSF12 (105744144): tumor necrosis factor ligand superfamily member 13 [K05475]
- TNFSF13B (101427378): tumor necrosis factor ligand superfamily member 13B [K05476]
- 101431631: tumor necrosis factor ligand superfamily member 13B [K05476]
- IL18 (101427328): interleukin-18 [K05482]
- IL17A (101423034): interleukin-17A [K05489]
- 101442965: C-X-C motif chemokine 1/2/3 [K05505]
- 101443410: C-X-C motif chemokine 1/2/3 [K05505]
- 101442076: C-X-C motif chemokine 5/6 [K05506]
- ITGAL (101429504): integrin alpha-L [K05718]
- ITGB2 (101436037): LOW QUALITY PROTEIN: integrin beta-2 [K06464]
- CD28 (101415501): T-cell-specific surface glycoprotein CD28 [K06470]
- ICAM1 (101427372): intercellular adhesion molecule 1 [K06490]
- CTLA4 (101415938): cytotoxic T-lymphocyte protein 4 isoform X1 [K06538]
- 101415145: MHC class II antigen [K06752]
- 101415573: MHC class II antigen [K06752]
- 101417015: MHC class II antigen [K06752]
- 101417743: MHC class II antigen [K06752]
- 101421271: MHC class II antigen [K06752]
- 101421706: MHC class II antigen [K06752]
- 101433781: MHC class II antigen [K06752]
- 101435501: MHC class II antigen [K06752]
- 101435917: MHC class II antigen [K06752]
- 101436345: MHC class II antigen [K06752]
- 101437028: MHC class II antigen [K06752]
- 101437751: MHC class II antigen [K06752]
- 101438478: MHC class II antigen [K06752]
- 101440773: MHC class II antigen [K06752]
- 101443412: MHC class II antigen [K06752]
- 101423469: putative V-set and immunoglobulin domain-containing-like protein IGHV4OR15-8 [K06856]
- CXCL8 (101441641): interleukin-8 precursor [K10030]
- CXCL12 (101422359): stromal cell-derived factor 1 isoform X1 [K10031]
- TLR2 (101421345): toll-like receptor 2 [K10159]
- TLR4 (101436464): toll-like receptor 4 [K10160]
- CCL5 (101438491): C-C motif chemokine 5 isoform X2 [K12499]
- TGFB1 (101437737): transforming growth factor beta-1 [K13375]
- TGFB2 (101444912): transforming growth factor beta-2 isoform X1 [K13376]
- TGFB3 (101434549): transforming growth factor beta-3 [K13377]
- ACP5 (101430039): tartrate-resistant acid phosphatase type 5 [K14379; EC 3.1.3.2]
- 101422028: C-C motif chemokine 2 [K14624]
- 101422470: C-C motif chemokine 2 [K14624]
- CCL20 (101423968): C-C motif chemokine 20 isoform X1 [K14625]
